(S)-allantoin degradation in Streptomyces laurentii

Class: Nitrogen metabolism. Proteins placed by automatic annotation (unreviewed entries).

Sub-pathway: (S)-ureidoglycolate from allantoate (aminidohydrolase route)
Step 1 of 1: allantoicase (EC 3.5.3.4). Genes: alc (SLA_2324, A0A161JVY2)
  allantoate + H2O = (S)-ureidoglycolate + urea [RHEA:11016]
